Flower development

Organism: Aegilops tauschii
Source: Plant Reactome R-ATA-9609102; GO: flower development (GO:0009908)

Inferred computationally, by protein orthology, from the curated rice pathway; names of forms and residue numbers follow that pathway's proteins.

Part of: Reproductive structure development

Steps (the source gives no order; links and order are inferred where one step's product is used by another):

Step 1. Formation of FDML1:FDML2 heterodimer
Inputs: LOC109771733 + Homologues of FDML2
Outputs: FDML1:FDML2 heterodimer
Location: cytosol
Where:
  Homologues of FDML2 = any of LOC109743299, AET4Gv20248700, LOC109750615
  FDML1:FDML2 heterodimer = complex of LOC109771733, Homologues of FDML2
Followed by: step 2

Step 2. Translocation of FDML1:FDML2 heterodimer
Inputs: FDML1:FDML2 heterodimer
Outputs: FDML1:FDML2 heterodimer
Location: cytosol

Step 3. Translocation of Hd3a:14-3-3 protein heterotetramer
Inputs: Hd3a:GF14C heterotetramer
Outputs: Hd3a:GF14C heterotetramer
Location: cytosol
Where:
  Hd3a:GF14C heterotetramer = complex of 2 Ghost homologue of GF14C, 2 LOC109785977

Step 4. Formation of MADS14:MADS15 heterodimer
Inputs: LOC109783840 + AET2Gv20590100
Outputs: MADS14:MADS15 heterodimer
Location: nucleoplasm
Where:
  MADS14:MADS15 heterodimer = complex of LOC109783840, AET2Gv20590100

Genes (7): AET2Gv20590100, AET4Gv20248700, LOC109743299, LOC109750615, LOC109771733, LOC109783840, LOC109785977